Lipoprotein biosynthesis (N-acyl transfer) in Cupriavidus lacunae

Class: Protein modification. Proteins placed by automatic annotation (unreviewed entries).

Member: apolipoprotein N-acyltransferase (EC 2.3.1.269). Genes: lnt (DN412_29275, A0A370NMP2)
  N-terminal S-1,2-diacyl-sn-glyceryl-L-cysteinyl-[lipoprotein] + a glycerophospholipid = N-acyl-S-1,2-diacyl-sn-glyceryl-L-cysteinyl-[lipoprotein] + a 2-acyl-sn-glycero-3-phospholipid + H(+) [RHEA:48228]
